Organism: Rattus norvegicus (translated from human by orthology)
Evidence: text mining, prediction, high-throughput screens or automatic expansion of pathway diagrams; not curated as such by hand

Text-mined or predicted regulation:
- [this gene product] induces transcription of [this gene product] [ExTRI; PMID 18339674, 23229549]
- A6HBN7 induces transcription of [this gene product] [ExTRI; PMID 18339674]
- A6HWP9 induces transcription of [this gene product] [GEREDB; PMID 12703558]
- Transcription factors without a cited paper, each regulates transcription of [this gene product]: A0A8I6AEB9, Sp4 [ReMap, DoRothEA confidence D]; A6IHU9, Egr1, Esr1, Fos, Foxa1, Gata3, Prdm14, Tfap2c [PAZAR, DoRothEA confidence D]; Ep300 [ENCODE-distal]; Suz12 [ENCODE-proximal]; Tal1 [ARACNe-GTEx, PAZAR, DoRothEA confidence D]; Zfp263 [HOCOMOCO, JASPAR, PAZAR, DoRothEA confidence C]

Target: Lhx6
Identifier: D3ZDG6